Peptidoglycan biosynthesis in Aquibium carbonis

Class: Cell wall biogenesis. Proteins placed by automatic annotation (unreviewed entries).

Member: D-alanine--D-alanine ligase (EC 6.3.2.4). Genes: ddl (EJC49_24495, A0A429YGL7)
  2 D-alanine + ATP = D-alanyl-D-alanine + ADP + phosphate + H(+) [RHEA:11224]
Member: UDP-N-acetylmuramate dehydrogenase (EC 1.3.1.98). Genes: murB (EJC49_12915, A0A429YWY2)
  UDP-N-acetyl-alpha-D-muramate + NADP(+) = UDP-N-acetyl-3-O-(1-carboxyvinyl)-alpha-D-glucosamine + NADPH + H(+) [RHEA:12248]
Member: glutamate racemase (EC 5.1.1.3). Genes: murI (EJC49_23375, A0A429YLU1)
  L-glutamate = D-glutamate [RHEA:12813]
Member: UDP-N-acetylmuramoyl-L-alanine--D-glutamate ligase (EC 6.3.2.9). Genes: murD (EJC49_12935, A0A429YWZ6)
  UDP-N-acetyl-alpha-D-muramoyl-L-alanine + D-glutamate + ATP = UDP-N-acetyl-alpha-D-muramoyl-L-alanyl-D-glutamate + ADP + phosphate + H(+) [RHEA:16429]
Member: UDP-N-acetylglucosamine 1-carboxyvinyltransferase (EC 2.5.1.7). Genes: murA (EJC49_17045, A0A429YUN8), murA (EJC49_16670, A0A429YV93)
  phosphoenolpyruvate + UDP-N-acetyl-alpha-D-glucosamine = UDP-N-acetyl-3-O-(1-carboxyvinyl)-alpha-D-glucosamine + phosphate [RHEA:18681]
Member: UDP-N-acetylmuramate--L-alanine ligase (EC 6.3.2.8). Genes: murC (EJC49_12920, A0A429YXA3)
  UDP-N-acetyl-alpha-D-muramate + L-alanine + ATP = UDP-N-acetyl-alpha-D-muramoyl-L-alanine + ADP + phosphate + H(+) [RHEA:23372]
Member: UDP-N-acetylmuramoyl-L-alanyl-D-glutamate--2,6-diaminopimelate ligase (EC 6.3.2.13). Genes: murE (EJC49_12950, A0A3R9Y7M3)
  UDP-N-acetyl-alpha-D-muramoyl-L-alanyl-D-glutamate + meso-2,6-diaminopimelate + ATP = UDP-N-acetyl-alpha-D-muramoyl-L-alanyl-gamma-D-glutamyl-meso-2,6-diaminopimelate + ADP + phosphate + H(+) [RHEA:23676]
Member: peptidoglycan glycosyltransferase (EC 2.4.99.28). Genes: EJC49_25270 (A0A3R9ZV35), EJC49_00160 (A0A3R9ZV79), EJC49_24510 (A0A3S0AJ15), mtgA (EJC49_18510, A0A3S0G6M7)
  [GlcNAc-(1->4)-Mur2Ac(oyl-L-Ala-gamma-D-Glu-L-Lys-D-Ala-D-Ala)](n)-di-trans,octa-cis-undecaprenyl diphosphate + beta-D-GlcNAc-(1->4)-Mur2Ac(oyl-L-Ala-gamma-D-Glu-L-Lys-D-Ala-D-Ala)-di-trans,octa-cis-undecaprenyl diphosphate = [GlcNAc-(1->4)-Mur2Ac(oyl-L-Ala-gamma-D-Glu-L-Lys-D-Ala-D-Ala)](n+1)-di-trans,octa-cis-undecaprenyl diphosphate + di-trans,octa-cis-undecaprenyl diphosphate + H(+) [RHEA:23708]
Member: UDP-N-acetylmuramoyl-tripeptide--D-alanyl-D-alanine ligase (EC 6.3.2.10). Genes: murF (EJC49_12945, A0A429YWY1)
  D-alanyl-D-alanine + UDP-N-acetyl-alpha-D-muramoyl-L-alanyl-gamma-D-glutamyl-meso-2,6-diaminopimelate + ATP = UDP-N-acetyl-alpha-D-muramoyl-L-alanyl-gamma-D-glutamyl-meso-2,6-diaminopimeloyl-D-alanyl-D-alanine + ADP + phosphate + H(+) [RHEA:28374]
Member: phospho-N-acetylmuramoyl-pentapeptide-transferase (EC 2.7.8.13). Genes: mraY (EJC49_12940, A0A429YWY8)
  UDP-N-acetyl-alpha-D-muramoyl-L-alanyl-gamma-D-glutamyl-meso-2,6-diaminopimeloyl-D-alanyl-D-alanine + di-trans,octa-cis-undecaprenyl phosphate = di-trans,octa-cis-undecaprenyl diphospho-N-acetyl-alpha-D-muramoyl-L-alanyl-D-glutamyl-meso-2,6-diaminopimeloyl-D-alanyl-D-alanine + UMP [RHEA:28386]
Member: undecaprenyldiphospho-muramoylpentapeptide beta-N-acetylglucosaminyltransferase (EC 2.4.1.227). Genes: murG (EJC49_12925, A0A429YWX7)
  di-trans,octa-cis-undecaprenyl diphospho-N-acetyl-alpha-D-muramoyl-L-alanyl-D-glutamyl-meso-2,6-diaminopimeloyl-D-alanyl-D-alanine + UDP-N-acetyl-alpha-D-glucosamine = di-trans,octa-cis-undecaprenyl diphospho-[N-acetyl-alpha-D-glucosaminyl-(1->4)]-N-acetyl-alpha-D-muramoyl-L-alanyl-D-glutamyl-meso-2,6-diaminopimeloyl-D-alanyl-D-alanine + UDP + H(+) [RHEA:31227]
Other members. Genes: EJC49_10020 (A0A3R9Y8M8), EJC49_24070 (A0A3R9YKM0), EJC49_12230 (A0A3R9YSL2), EJC49_03695 (A0A3R9YV28), murJ (EJC49_24110, A0A3R9ZJS9), EJC49_25095 (A0A3R9ZQI7), EJC49_21300 (A0A3S0A5G1), EJC49_20680 (A0A3S0A5S0), EJC49_16560 (A0A3S0A6Y1), EJC49_10010 (A0A3S0A9F3), EJC49_22290 (A0A3S0ANN0), EJC49_07785 (A0A3S0ATU9), EJC49_22075 (A0A3S0G4W5), EJC49_24040 (A0A429YJA0), EJC49_24050 (A0A429YJD0), EJC49_23510 (A0A429YM16), EJC49_18655 (A0A429YTS3), EJC49_10035 (A0A429YYQ2), EJC49_06045 (A0A429Z154), EJC49_01315 (A0A429Z3Q6)
